# Lysine degradation - Berryella intestinalis
KEGG pathway cbac00310
Organism: Berryella intestinalis (Prokaryotes > Bacteria > Actinomycetota > Berryella)
Projected from a reference pathway through KEGG orthologs, so not all of it need apply to this organism.
Only part of this genome's gene assignments is listed here.
Class: Metabolism > Amino acid metabolism

Reactions:
  D-Lysine <=> 6-Amino-2-oxohexanoate. D-Lysine + 2-Oxo acid <=> 6-Amino-2-oxohexanoate + D-Amino acid (R02851, EC 2.6.1.21). Catalysed by D-alanine transaminase: JI75_00795.
  4-Trimethylammoniobutanal => 4-Trimethylammoniobutanoate. 4-Trimethylammoniobutanal + NAD+ + H2O <=> 4-Trimethylammoniobutanoate + NADH + H+ (R03283, EC 1.2.1.3). Catalysed by aldehyde dehydrogenase (NAD+): JI75_06690.
